One subsystem of 2490855.3 (emmamglass/ProbioticsAndWomensHealth), a genome-scale metabolic model of Lachnoanaerobaculum gingivalis: 16 reactions and 21 genes.
The model file names no subsystems; reactions are grouped by the subsystem or pathway that their identifiers have in BiGG, VMH, KEGG or MetaCyc, so a group may be only a fragment of its pathway.
Gene identifiers with a prefix, such as bmet:BMMGA3_07570, appear to be sequence matches in KEGG and can belong to other species.

reaction | equation | compartment | EC | gene rule | PMID
D-Glucitol:NAD+ 2-oxidoreductase | Sorbitol + NAD <-> NADH + H+ + D-Fructose | cytosol | 1.1.1.124, 1.1.1.138, 1.1.1.14 | bmet:BMMGA3_07570 | -
alpha-D-Glucose aldose-ketose-isomerase | ALPHA-D-GLUCOSE <-> D-Fructose | cytosol | 5.3.1.5 | lua:D4A81_06830 | -
beta-D-Fructan fructohydrolase | Levan + H2O <-> D-Fructose | cytosol | 3.2.1.80 | lca:LSEI_0564 | -
ATP:D-fructose 6-phosphotransferase | ATP + D-Fructose <-> ADP + H+ + 6-O-phosphonato-beta-D-fructofuranose | cytosol | 2.7.1.1, 2.7.1.4 | lua:D4A81_03970 | -
Diphosphate:Beta-D-Fructose-6-Phosphate 1-Phosphotransferase | PPi + 6-O-phosphonato-beta-D-fructofuranose <-> 1,6-di-O-phosphonato-beta-D-fructofuranose + Phosphate + H+ | cytosol | 2.7.1.90 | lua:D4A81_08145 or lua:D4A81_00640 | -
D-Fructose 1-phosphate D-glyceraldehyde-3-phosphate-lyase | D-fructose-1-phosphate <-> D-Glyceraldehyde + Glycerone-phosphate | cytosol | 4.1.2.13 | lua:D4A81_05460 or lua:D4A81_11570 or ppsc:EHS13_29665 | -
L-Fuculose-1-Phosphate Lactaldehyde-Lyase | L-Fuculose1-phosphate <-> Glycerone-phosphate + L-Lactaldehyde | cytosol | 4.1.2.17 | lua:D4A81_01695 or rpne:NCTC8284_00979 | -
D-Allose-6-Phosphate Aldose-Ketose-Isomerase | D-Allose 6-phosphate <-> Allulose 6-phosphate | cytosol | 5.3.1.- | pcay:FRD00_24375 or bpro:PMF13cell1_01508 or lua:D4A81_02020 | -
Protein-N(pai)-phosphohistidine:sugar N(pai)-phosphotransferase | D-Mannitol + Protein N-pros-phosphohistidine <-> 1-O-phosphonato-D-mannitol + Protein histidine | cytosol | 2.7.1.69 | dat:HRM2_08670 | -
L-Fucose Aldose-Ketose-Isomerase | L-Fucose <-> L-Fuculose | cytosol | 5.3.1.25, 5.3.1.3 | lua:D4A81_01690 | -
Fructose-1-Phosphate Kinase | ATP + D-fructose-1-phosphate <-> ADP + H+ + D-fructose-1,6-bisphosphate | cytosol | 2.7.1.56 | lua:D4A81_09515 | -
ATP:L-rhamnulose 1-phosphotransferase | L-Rhamnulose + ATP <-> L-Rhamnulose 1-phosphate + ADP + H+ | cytosol | 2.7.1.5 | lua:D4A81_01685 | -
Mannose-1-Phosphate Guanylyltransferase | D-Mannose1-phosphate + GTP -> PPi + GDP-mannose | cytosol | 2.7.7.13 | ful:C4N20_04100 or bprs:CK3_00750 | -
GDP-6-deoxy-D-mannose:NADP+ 4-oxidoreductase | GDP-D-rhamnose + NADP <-> GDP-4-dehydro-D-rhamnose + NADPH + H+ | cytosol | 1.1.1.187, 1.1.1.281 | eyy:EGYY_07230 | -
GDP-6-deoxy-D-mannose:NAD+ 4-oxidoreductase | GDP-D-rhamnose + NAD <-> NADH + H+ + GDP-4-dehydro-D-rhamnose | cytosol | 1.1.1.187, 1.1.1.281 | eyy:EGYY_07230 | -
D-Mannose 6-phosphate 1,6-phosphomutase | D-Mannose1-phosphate <-> D-mannose-6-phosphate | cytosol | 5.4.2.8 | bprs:CK3_00750 | -

Genes: lua:D4A81_08145, lua:D4A81_00640, bmet:BMMGA3_07570, lua:D4A81_05460, lua:D4A81_11570, ppsc:EHS13_29665, pcay:FRD00_24375, bpro:PMF13cell1_01508, lua:D4A81_02020, lua:D4A81_06830, dat:HRM2_08670, lua:D4A81_01690, lua:D4A81_09515, lca:LSEI_0564, lua:D4A81_01685, ful:C4N20_04100, bprs:CK3_00750, eyy:EGYY_07230, lua:D4A81_03970, lua:D4A81_01695, rpne:NCTC8284_00979

Subsystem: Fructose and mannose metabolism